Organism: Thauera aminoaromatica. Proteins placed by automatic annotation (unreviewed entries).

Sub-pathway: phosphatidylglycerol from CDP-diacylglycerol
Step 2 of 2: phosphatidylglycerophosphatase (EC 3.1.3.27). Genes: Tmz1t_0713 (C4ZIX2)
  a 1,2-diacyl-sn-glycero-3-phospho-(1'-sn-glycero-3'-phosphate) + H2O = a 1,2-diacyl-sn-glycero-3-phospho-(1'-sn-glycerol) + phosphate [RHEA:33751]

Pathway: phosphatidylglycerol biosynthesis (phospholipid metabolism) in Thauera aminoaromatica.
